Organism: Avicennia marina
Source: MapMan bin assignment (PLAZA 5.0)

Component SF3B1 (2):
MSTRG.19767, MSTRG.6294

Component SF3B2 (1):
MSTRG.7311

Component SF3B3 (1):
MSTRG.22089

Component SF3B4 (1):
MSTRG.23540

Component SF3B5 (1):
MSTRG.21917

MapMan bin: RNA processing > pre-mRNA splicing > U2-type-intron-specific major spliceosome > U2 small nuclear ribonucleoprotein particle (snRNP) > splicing factor 3B complex
Identifier: 16.2.1.2.4
Parent bin: RNA processing > pre-mRNA splicing > U2-type-intron-specific major spliceosome > U2 small nuclear ribonucleoprotein particle (snRNP)
Child terms with annotated genes: RNA processing > pre-mRNA splicing > U2-type-intron-specific major spliceosome > U2 small nuclear ribonucleoprotein particle (snRNP) > splicing factor 3B complex > component SF3B1 (2); RNA processing > pre-mRNA splicing > U2-type-intron-specific major spliceosome > U2 small nuclear ribonucleoprotein particle (snRNP) > splicing factor 3B complex > component SF3B2 (1); RNA processing > pre-mRNA splicing > U2-type-intron-specific major spliceosome > U2 small nuclear ribonucleoprotein particle (snRNP) > splicing factor 3B complex > component SF3B3 (1); RNA processing > pre-mRNA splicing > U2-type-intron-specific major spliceosome > U2 small nuclear ribonucleoprotein particle (snRNP) > splicing factor 3B complex > component SF3B4 (1); RNA processing > pre-mRNA splicing > U2-type-intron-specific major spliceosome > U2 small nuclear ribonucleoprotein particle (snRNP) > splicing factor 3B complex > component SF3B5 (1)
